Organism: Cyphomyrmex costatus. Proteins placed by automatic annotation (unreviewed entries).

Other members. Genes: ALC62_04847 (A0A195CTR3)

Pathway: GMP biosynthesis (purine metabolism) in Cyphomyrmex costatus.
